MapMan bin: Redox homeostasis > glutathione-based redox regulation > glutathione S-transferase activities > class zeta glutathione S-transferase
Species: Lolium perenne
Database: MapMan bin assignment (PLAZA 5.0)
Identifier: 10.3.3.1
Parent bin: Redox homeostasis > glutathione-based redox regulation > glutathione S-transferase activities

Genes assigned to this bin (4):
- V3.Lp_chr6_0G9722
- V3.Lp_chr5_0G6486
- V3.Lp_chr5_0G6480
- V3.Lp_chr5_0G6482
